FMN biosynthesis in Blastomonas ursincola

Class: Cofactor biosynthesis. Proteins placed by automatic annotation (unreviewed entries).

Sub-pathway: FMN from riboflavin (ATP route)
Step 1 of 1: riboflavin kinase (EC 2.7.1.26); FAD synthase (EC 2.7.7.2). Genes: FG486_14120 (A0A7V8RFG0)
  riboflavin + ATP = FMN + ADP + H(+) [RHEA:14357]
  FMN + ATP + H(+) = FAD + diphosphate [RHEA:17237]
